Sphingolipid metabolism - Sphaerospermopsis kisseleviana
KEGG pathway skv00600
Organism: Sphaerospermopsis kisseleviana (Prokaryotes > Bacteria > Cyanobacteriota > Sphaerospermopsis)
Projected from a reference pathway through KEGG orthologs, so not all of it need apply to this organism.
Only part of this genome's gene assignments is listed here.
Class: Metabolism > Lipid metabolism

## Reactions
Glucosylceramide => N-Acylsphingosine. Glucosylceramide + H2O <=> D-Glucose + N-Acylsphingosine (R01498, EC 3.2.1.45). Catalysed by non-lysosomal glucosylceramidase: NIES73_32610.
D-Glucosylsphingosine => Sphingosine. D-Glucosylsphingosine + H2O <=> D-Glucose + Sphingosine (R13178, EC 3.2.1.45). Catalysed by non-lysosomal glucosylceramidase: NIES73_32610.
